Pathway: Quorum sensing - Candidatus Blochmannia ocreatus (nom. nud.)
KEGG pathway bocr02024
Organism: Candidatus Blochmannia ocreatus (nom. nud.) (Prokaryotes > Bacteria > Enterobacteria > Blochmanniella)
Genes are placed on KEGG's reference pathway by orthology. The organism may not use every step.
Class: Cellular Processes > Cellular community - prokaryotes

Quorum sensing (QS) is a regulatory system that allows bacteria to share information about cell density and adjust gene expression accordingly. All QS bacteria produce and release chemical signal molecules called autoinducers (AIs) that increase in concentration as a function of cell density. The most commonly studied AIs belong to one of the following three categories: acylated homoserine lactones, also referred to as AI-1, used by Gram-negative bacteria; peptide signals, used by Gram-positive bacteria; and AI-2, used by both Gram-negative and Gram-positive bacteria. QS can be divided into at least 4 steps: production of AIs by the bacterial cell; release of AIs, either actively or passively, into the surrounding environment; recognition of AIs by specific receptors; and leading to changes in gene regulation once they exceed a threshold concentration. The processes controlled by QS include virulence, competence, conjugation, antibiotic production, motility, sporulation, and biofilm formation.

Genes
* M9405_02050: anthranilate synthase component 1 [K01657; EC 4.1.3.27]
* M9405_02055: gamma-glutamyl-gamma-aminobutyrate hydrolase family protein [K01658; EC 4.1.3.27]
* M9405_00800: 3-deoxy-7-phosphoheptulonate synthase [K01626; EC 2.5.1.54]
* zur (M9405_00020): zinc uptake transcriptional repressor Zur [K09823]
* ribA (M9405_02045): GTP cyclohydrolase II [K01497; EC 3.5.4.25]
* ribD (M9405_01075): bifunctional diaminohydroxyphosphoribosylaminopyrimidine deaminase/5-amino-6-(5-phosphoribosylamino)uracil reductase RibD [K11752; EC 3.5.4.26, 1.1.1.193]
* yidC (M9405_03175): membrane protein insertase YidC [K03217]
* secE (M9405_02750): preprotein translocase subunit SecE [K03073]
* secG (M9405_00400): preprotein translocase subunit SecG [K03075]
* secY (M9405_00975): preprotein translocase subunit SecY [K03076]
* yajC (M9405_01070): preprotein translocase subunit YajC [K03210]
* secA (M9405_00640): preprotein translocase subunit SecA [K03070; EC 7.4.2.8]
* ftsY (M9405_03095): signal recognition particle-docking protein FtsY [K03110]
* secB (M9405_02960): protein-export chaperone SecB [K03071]
* ffh (M9405_00775): signal recognition particle protein [K03106; EC 3.6.5.4]

Compounds on the reference map, across all species
Oxygen; Orthophosphate; Sulfate; Succinate semialdehyde; 4-Aminobutanoate; L-Noradrenaline; L-Adrenaline; L-Fucose; N-Butyryl-L-homoserine lactone; N-(3-Oxooctanoyl)homoserine lactone; N-Heptanoylhomoserine lactone; N-(3-Hydroxy-7-cis-tetradecenoyl)homoserine lactone; 2-Heptyl-3-hydroxy-quinolone; AI-2; 3',5'-Cyclic diGMP; CAI-1; N-Acyl-L-homoserine lactone; cis-11-Methyl-2-dodecenoic acid; 2-Heptyl-4(1H)-quinolone; N-(4-Coumaroyl)-L-homoserine lactone; (4S)-4-Hydroxy-5-phosphooxypentane-2,3-dione; N-(3-Hydroxybutanoyl)-L-homoserine lactone; N-Hexanoyl-L-homoserine lactone; N-(3-Oxohexanoyl)-L-homoserine lactone; N-Octanoyl-L-homoserine lactone; N-3-Hydroxyoctanoyl-L-homoserine lactone; N-3-Oxo-dodecanoyl-L-homoserine lactone; cis-2-Dodecenoic acid; AIP-1; CSP; CSP; Blp; SHP2; SHP3; cCF10; iCF10; cAD1; iAD1; ComX pheromone; PhrA pentapeptide; PhrC pentapeptide; PhrE pentapeptide; PhrF pentapeptide; PhrG pentapeptide; PhrH pentapeptide; PhrK pentapeptide; NprX peptide; PapR peptide; AIP-2; AIP-3; AIP-4; AgrD peptide; AgrD1 peptide; GBAP; R-THMF
